Steroid hormone biosynthesis in unclassified Lachnoclostridium (metagenomic species pangenome msp_0177)
Subsystem of Gut microbiome atlas model msp_0177, a genome-scale metabolic model of unclassified Lachnoclostridium (metagenomic species pangenome msp_0177). It holds 6 reactions.
The model file names no subsystems; reactions are grouped by the subsystem or pathway that their identifiers have in BiGG, VMH, KEGG or MetaCyc, so a group may be only a fragment of its pathway.

- S-Adenosyl-L-methionine + 2-Hydroxyestrone → S-Adenosyl-homocysteine + H+ + 2-Methoxyestrone in the cytosol. rxn03258 (EC 2.1.1.6), no gene assigned.
- S-Adenosyl-L-methionine + 2-OH-Estradiol → S-Adenosyl-homocysteine + H+ + 2-Methoxyestradiol-17beta in the cytosol. rxn03260 (EC 2.1.1.-), no gene assigned.
- NADH + H+ + Urocortisone → NAD + Cortolone in the cytosol. Cortolone:NAD+ oxidoreductase (EC 1.1.1.53), no gene assigned.
- NADH + H+ + Urocortisol → NAD + Cortol in the cytosol. Cortol:NAD+ oxidoreductase (EC 1.1.1.53), no gene assigned.
- NADH + H+ + 5beta-Pregnane-3alpha,21-diol-11,20-dione → NAD + 3alpha,20alpha,21-Trihydroxy-5beta-pregnane-11-one in the cytosol. 3alpha,20alpha,21-Trihydroxy-5beta-pregnane-11-one:NAD+ (EC 1.1.1.53), no gene assigned.
- NADH + H+ + 3alpha-Hydroxy-5beta-pregnane-20-one → NAD + Diol in the cytosol. Pregnanediol:NAD+ oxidoreductase (EC 1.1.1.53), no gene assigned.